# TCA / organic transformation > TCA > 2-oxoglutarate dehydrogenase;TCA / organic transformation > TCA > pyruvate DH > E2

Organism: Chlamydomonas reinhardtii
Source: MapMan bin assignment (MapMan 3, JGI v5.5)

Genes assigned to this bin (2):
- CHLRE_07g343700v5 (uncharacterized protein)
- CHLRE_07g343433v5 (uncharacterized protein)

Parent bin: TCA / organic transformation > TCA > 2-oxoglutarate dehydrogenase;TCA / organic transformation > TCA > pyruvate DH
